One subsystem of AGORA2 Parabacteroides goldsteinii CL02T12C30, a genome-scale metabolic model of Parabacteroides goldsteinii CL02T12C30, version 2.01: 32 reactions and 50 genes.
Reactions are grouped by the subsystem they have in other AGORA2 strains.

- alpha-D-Hexose 1-phosphate <=> alpha-D-Hexose 6-phosphate in the cytoplasm. alpha-D-Hexose 1-phosphate 1,6-phosphomutase, encoded by HMPREF1076_RS21415 or WP_007657731.1.
- Ethanol + NAD+ <=> Acetaldehyde + H+ + NADH in the cytoplasm. alcohol dehydrogenase (ethanol) (EC 1.1.1.1, 1.1.1.71), encoded by K6V26_RS09960 or K6V26_RS09960. Rhea 25293; KEGG R00754; MetaNetX MNXR95725.
- Acetaldehyde + H2O + NAD+ => Acetate + 2 H+ + NADH in the cytoplasm. Aldehyde Dehydrogenase (Acetaldehyde, NAD) (EC 1.2.1.3, 1.2.1.5), encoded by WP_007653399.1. Rhea 25297; KEGG R00710; MetaNetX MNXR95749.
- Acetate + ATP + CoA => Acetyl-CoA + AMP + Diphosphate in the cytoplasm. Acetyl Coenzyme A Synthetase (EC 6.2.1.1), no gene assigned. Rhea 23179; KEGG R00235; MetaNetX MNXR95413.
- S-Acetyldihydrolipoamide + CoA <=> Acetyl-CoA + dihydrolipoamide in the cytoplasm. pyruvate dehydrogenase (dihydrolipoamide) reversible (EC 2.3.1.12), encoded by HMPREF1076_RS20050. MetaNetX MNXR55828.
- dihydrolipoamide + NAD+ => H+ + lipoamide + NADH in the cytoplasm. pyruvate dehydrogenase (dihydrolipoamide dehydrogenase) (EC 1.8.1.4), encoded by HMPREF1076_RS04680 or HMPREF1076_RS20040 or HMPREF1076_RS17160. MetaNetX MNXR55548.
- D-Glyceraldehyde + H2O + NAD+ => D-glycerate + 2 H+ + NADH in the cytoplasm. aldehyde dehydrogenase D glyceraldehyde NAD, encoded by WP_007653399.1.
- D-Glycerate 2-phosphate <=> H2O + Phosphoenolpyruvate in the cytoplasm. Enolase (EC 4.2.1.11), encoded by 999418.3.35_3.peg. Rhea 10167; KEGG R00658; MetaNetX MNXR97932.
- ADP + H+ + Phosphoenolpyruvate => ATP + Pyruvate in the cytoplasm. Pyruvate Kinase (EC 2.7.1.40), encoded by 999418.3.580_36.peg. Rhea 18160; KEGG R00200; MetaNetX MNXR103371.
- ATP + phosphate + Pyruvate => AMP + H+ + Phosphoenolpyruvate + Diphosphate in the cytoplasm. Pyruvate,phosphate dikinase. (EC 2.7.9.1), encoded by WP_007656792.1 or HMPREF1076_RS18695. MetaNetX MNXR4389.
- ATP + H2O + Pyruvate => AMP + 2 H+ + Phosphoenolpyruvate + phosphate in the cytoplasm. phosphoenolpyruvate synthase (EC 2.7.9.2), encoded by WP_007657314.1 or HMPREF1076_RS20325. MetaNetX MNXR4414.
- ATP + D-Fructose 1-phosphate => ADP + D-Fructose 1,6-bisphosphate + H+ in the cytoplasm. fructose-1-phosphate kinase (EC 2.7.1.56), encoded by HMPREF1076_RS22880 or WP_007658278.1. MetaNetX MNXR2301.
- D-Fructose 1,6-bisphosphate <=> Dihydroxyacetone phosphate + Glyceraldehyde 3-phosphate in the cytoplasm. Fructose-Bisphosphate Aldolase (EC 4.1.2.13), encoded by 999418.3.1372_4.peg or 999418.3.5186_5.peg. Rhea 14732; KEGG R01068; MetaNetX MNXR99459.
- Dihydroxyacetone phosphate <=> Glyceraldehyde 3-phosphate in the cytoplasm. Triose-Phosphate Isomerase (EC 5.3.1.1), encoded by 999418.3.3266_45.peg. KEGG R01015; MetaNetX MNXR104918.
- Glyceraldehyde 3-phosphate + NAD+ + phosphate <=> 3-Phospho-D-glyceroyl phosphate + H+ + NADH in the cytoplasm. Glyceraldehyde-3-Phosphate Dehydrogenase (EC 1.2.1.12, 1.2.1.59), encoded by 999418.3.1609_11.peg. Rhea 10303; KEGG R01061; MetaNetX MNXR100040.
- 3-Phospho-D-glyceroyl phosphate <=> 2,3-bisphosphonato-D-glycerate(5-) + H+ in the cytoplasm. Diphosphoglyceromutase (EC 5.4.2.4), encoded by HMPREF1076_RS23645. MetaNetX MNXR97765.
- 3-Phospho-D-glycerate + ATP <=> 3-Phospho-D-glyceroyl phosphate + ADP in the cytoplasm. Phosphoglycerate Kinase (EC 2.7.2.3), encoded by 999418.3.3438_30.peg. Rhea 14804; KEGG R01512; MetaNetX MNXR102538.
- D-Fructose 1,6-bisphosphate + H2O => D-Fructose 6-phosphate + phosphate in the cytoplasm. Fructose-Bisphosphatase (EC 3.1.3.11), encoded by 999418.3.2790_9.peg. MetaNetX MNXR99465.
- beta-D-glucose 6-phosphate <=> D-Fructose 6-phosphate in the cytoplasm. beta-D-Glucose 6-phosphate ketol-isomerase (EC 5.3.1.9), encoded by HMPREF1076_RS21435 or WP_007657737.1. MetaNetX MNXR82946.
- ATP + D-Fructose 6-phosphate => ADP + D-Fructose 1,6-bisphosphate + H+ in the cytoplasm. Phosphofructokinase (EC 2.7.1.11), encoded by 999418.3.1226_22.peg or 999418.3.2717_22.peg. MetaNetX MNXR102507.
- D-Fructose 6-phosphate + Diphosphate => D-Fructose 1,6-bisphosphate + H+ + phosphate in the cytoplasm. Pyrophosphate--fructose 6-phosphate 1-phosphotransferase, beta subunit (EC 2.7.1.90), encoded by 999418.3.4903_26.peg. MetaNetX MNXR83628.
- D-Glucose 6-phosphate <=> D-Fructose 6-phosphate in the cytoplasm. Glucose-6-Phosphate Isomerase (EC 5.3.1.9), encoded by 999418.3.4404_27.peg. MetaNetX MNXR102535.
- D-Fructose 1-phosphate + H2O => D-Fructose + phosphate in the cytoplasm. fructose-1-phosphatase, encoded by WP_007658844.1. MetaNetX MNXR79439.
- beta D-glucose <=> D-glucose in the cytoplasm. aldose 1-epimerase (glucose), reversible (EC 5.1.3.3), encoded by WP_007659278.1 or HMPREF1076_RS22870 or HMPREF1076_RS13220 or HMPREF1076_RS05610. MetaNetX MNXR93728.
- ATP + D-glucose => ADP + D-Glucose 6-phosphate + H+ in the cytoplasm. Hexokinase (D-Glucose:ATP) (EC 2.7.1.1, 2.7.1.2), encoded by HMPREF1076_RS13065 or K6V26_RS17445 or HMPREF1076_RS22380 or HMPREF1076_RS02750 or WP_009860023.1. Rhea 17828; KEGG R00299; MetaNetX MNXR100612.
- D-Glucose 6-phosphate <=> beta-D-glucose 6-phosphate in the cytoplasm. alpha-D-Glucose 6-phosphate ketol-isomerase (EC 5.3.1.9), encoded by HMPREF1076_RS21435 or WP_007657737.1. MetaNetX MNXR69084.
- beta D-Glucose 1-phosphate <=> beta-D-glucose 6-phosphate in the cytoplasm. phosphoglucomutase (EC 5.4.2.2), encoded by WP_007657731.1 or HMPREF1076_RS21415 or HMPREF1076_RS21415 or WP_007657731.1. MetaNetX MNXR6562.
- D-Glucose 1-phosphate <=> D-Glucose 6-phosphate in the cytoplasm. Phosphoglucomutase (EC 5.4.2.2, 5.4.2.5, 5.4.2.8), encoded by HMPREF1076_RS10500 or WP_007653886.1 or WP_007657731.1 or HMPREF1076_RS21415. KEGG R08639; MetaNetX MNXR102548.
- ATP + beta D-glucose => ADP + beta-D-glucose 6-phosphate + H+ in the cytoplasm. ATPD-glucose 6-phosphotransferase (EC 2.7.1.1), encoded by HMPREF1076_RS22380 or HMPREF1076_RS13065 or K6V26_RS17445 or HMPREF1076_RS02750 or WP_009860023.1. MetaNetX MNXR5673.
- 3-Phospho-D-erythronate <=> H2O + Phosphoenol-4-deoxy-3-tetrulosonate in the cytoplasm. 3-Phospho-D-erythronate hydro-lyase, encoded by WP_007656339.1 or HMPREF1076_RS17495.
- ATP + D-Tagatose 6-phosphate => ADP + H+ + D-Tagatose 1,6-biphosphate in the cytoplasm. Phosphofructokinase (EC 2.7.1.11), encoded by pfkA or WP_009860665.1 or HMPREF1076_RS05930 or HMPREF1076_RS13275 or WP_007656252.1 or WP_007658278.1 or HMPREF1076_RS22880. MetaNetX MNXR4173.
- D-Glycerate 2-phosphate <=> 3-Phospho-D-glycerate in the cytoplasm. Phosphoglycerate Mutase (EC 5.4.2.1, 5.4.2.11, 5.4.2.12), encoded by 999418.3.1633_33.peg or 999418.3.4351_33.peg. Rhea 15904; KEGG R01518; MetaNetX MNXR102547.

Genes: HMPREF1076_RS21415, WP_007657731.1, K6V26_RS09960, WP_007653399.1, HMPREF1076_RS23645, 999418.3.35_3.peg, 999418.3.1372_4.peg, 999418.3.5186_5.peg, 999418.3.2790_9.peg, HMPREF1076_RS22880, WP_007658278.1, WP_007658844.1, HMPREF1076_RS21435, WP_007657737.1, WP_007659278.1, HMPREF1076_RS22870, HMPREF1076_RS13220, HMPREF1076_RS05610, 999418.3.1609_11.peg, HMPREF1076_RS13065, K6V26_RS17445, HMPREF1076_RS22380, HMPREF1076_RS02750, WP_009860023.1, HMPREF1076_RS20050, HMPREF1076_RS04680, HMPREF1076_RS20040, HMPREF1076_RS17160, WP_007656339.1, HMPREF1076_RS17495, 999418.3.1226_22.peg, 999418.3.2717_22.peg, 999418.3.4903_26.peg, pfkA, WP_009860665.1, HMPREF1076_RS05930, HMPREF1076_RS13275, WP_007656252.1, 999418.3.4404_27.peg, 999418.3.3438_30.peg, 999418.3.1633_33.peg, 999418.3.4351_33.peg, HMPREF1076_RS10500, WP_007653886.1, WP_007656792.1, HMPREF1076_RS18695, WP_007657314.1, HMPREF1076_RS20325, 999418.3.580_36.peg, 999418.3.3266_45.peg

Subsystem: Glycolysis/gluconeogenesis